MapMan bin: Amino acid metabolism > degradation > aromatic amino acid > aromatic-amino-acid aminotransferase
Species: Glycine max
Database: MapMan bin assignment (PLAZA 5.0)
Identifier: 4.2.8.1
Parent bin: Amino acid metabolism > degradation > aromatic amino acid

Genes assigned to this bin (2):
- LOC100776219 (aromatic aminotransferase ISS1)
- LOC100803887 (aromatic aminotransferase ISS1-like)
